Rit2
Organism: Rattus norvegicus (translated from human by orthology)
Identifier: Q5BJQ5
Protein name: GTP-binding protein Rit2

Regulation collected from pathway and interaction resources:
- A0A8I6B409 activates Rit2 [CA1, Cui2007, HPRD, Wang; PMID 14662747, 8824319, 9813038]
- Calm1 (Calmodulin-1) activates Rit2 [CA1, Cui2007, HPRD, Wang; PMID 14662747, 8824319, 9813038]
- Calm2 activates Rit2 [CA1, Cui2007, HPRD, Wang; PMID 14662747, 8824319, 9813038]
- Calm2-ps2 activates Rit2 [CA1, Cui2007, HPRD, Wang; PMID 14662747, 8824319, 9813038]
- Signalling regulators without a cited paper, each activates Rit2: Bdnf, C1qtnf1, Ngf, Ntf3, Ntf4, Ntrk1, Ntrk2, Ntrk3 [Wang]
- A0A0G2JSI8 regulates transcription of Rit2 [HTRIdb; PMID 20610535]
- A0A0G2K8H8 induces transcription of Rit2 [GOA; PMID 23805044]
- Pou4f2 (POU domain, class 4, transcription factor 2) induces transcription of Rit2 [GOA; PMID 23805044]
- Pou4f3 (POU domain, class 4, transcription factor 3) induces transcription of Rit2 [GOA; PMID 23805044]
- Binding partners, no direction known: Ralgds [HPRD, InnateDB, SPIKE; PMID 10545207, 17145710]; Rgl1 [HPRD, SPIKE; PMID 10545207, 17145710]; Rlf [HPRD, InnateDB; PMID 10545207]